CMP-3-deoxy-D-manno-octulosonate biosynthesis in Caballeronia fortuita

Class: Nucleotide-sugar biosynthesis. Proteins placed by automatic annotation (unreviewed entries).

Sub-pathway: CMP-3-deoxy-D-manno-octulosonate from 3-deoxy-D-manno-octulosonate and CTP
Step 1 of 1: 3-deoxy-manno-octulosonate cytidylyltransferase (EC 2.7.7.38). Genes: kdsB (AWB77_03093, A0A158BQQ7)
  3-deoxy-alpha-D-manno-oct-2-ulosonate + CTP = CMP-3-deoxy-beta-D-manno-octulosonate + diphosphate [RHEA:23448]
